Glycerol degradation via glycerol kinase pathway in Neophocaena asiaeorientalis asiaeorientalis

Class: Polyol metabolism. Proteins placed by automatic annotation (unreviewed entries).

Sub-pathway: sn-glycerol 3-phosphate from glycerol
Step 1 of 1: glycerol kinase (EC 2.7.1.30). Genes: GK5 (A0A341DCE7)
  glycerol + ATP = sn-glycerol 3-phosphate + ADP + H(+) [RHEA:21644]

Not placed at a step:
Other members. Genes: GK (A0A341B6Y6), GK2 (A0A341C4X8)
